Pentose phosphate pathway in Filifactor alocis ATCC 35896

Genome GCF_000163895.2 (Clostridia); 2 of 8 orthologous groups present.

- Rpe, Ribulose-5-phosphate 3-epimerase (COG0036; EC 5.1.3.1): HMPREF0389_RS00965 (WP_014261870.1, 219 aa)
  D-ribulose 5-phosphate = D-xylulose 5-phosphate
- RpiB, Ribose 5-phosphate isomerase B (COG0698; EC 5.3.1.6): HMPREF0389_RS00995 (WP_014261876.1, 147 aa)
  aldehydo-D-ribose 5-phosphate = D-ribulose 5-phosphate
Not found in this genome: Zwf (COG0364), Pgl (COG0363), Gnd (COG0362), RpiA (COG0120), TktA (COG0021), TalB (COG0176)
